A KEGG organism pathway
Organism: Ralstonia mannitolilytica (Prokaryotes > Bacteria > Betaproteobacteria > Ralstonia)
Derived from the reference map by orthology, which does not show that the pathway is active here.
Only part of this genome's gene assignments is listed here.

Genes
TK49_13865: polynucleotide phosphorylase/polyadenylase [K00962; EC 2.7.7.8]
TK49_05595: Holliday junction resolvase [K01159; EC 3.1.21.10]
TK49_10705: DNA helicase [K02314; EC 5.6.2.3]
TK49_22935: DNA helicase [K02314; EC 5.6.2.3]
TK49_14530: DNA primase [K02316; EC 2.7.7.101]
TK49_14605: DNA polymerase I [K02335; EC 2.7.7.7]
dnaE (TK49_14435): DNA polymerase III subunit alpha [K02337; EC 2.7.7.7]
TK49_03595: DNA polymerase III subunit beta [K02338; EC 2.7.7.7]
TK49_15345: DNA polymerase III subunit chi [K02339; EC 2.7.7.7]
TK49_06720: DNA polymerase III subunit delta [K02340; EC 2.7.7.7]
TK49_11525: DNA polymerase III subunit delta' [K02341; EC 2.7.7.7]
TK49_13295: DNA polymerase III subunit epsilon [K02342; EC 2.7.7.7]
TK49_10065: DNA polymerase III subunits gamma and tau [K02343; EC 2.7.7.7]
TK49_10690: primosomal replication protein N [K02686]
TK49_05170: single-stranded DNA-binding protein [K03111]
TK49_07710: single-stranded DNA-binding protein [K03111]
TK49_03210: DNA topoisomerase III [K03169; EC 5.6.2.1]
TK49_07740: DNA topoisomerase III [K03169; EC 5.6.2.1]
TK49_05585: ATP-dependent DNA helicase RuvA [K03550]
TK49_05580: ATP-dependent DNA helicase RuvB [K03551; EC 5.6.2.4]
recA (TK49_06870): recombinase A [K03553]
TK49_06875: recombinase RecX [K03565]
TK49_09555: DNA recombination protein RecO [K03584]
TK49_16225: DNA repair protein [K03631]
TK49_00775: ATP-dependent DNA helicase RecQ [K03654; EC 5.6.2.4]
TK49_06010: ATP-dependent DNA helicase RecG [K03655; EC 5.6.2.4]
TK49_07715: damage-inducible protein [K03657; EC 5.6.2.4]
TK49_14630: DNA helicase [K03657; EC 5.6.2.4]
TK49_21060: ATP-dependent DNA helicase [K03657; EC 5.6.2.4]
TK49_02310: primosome assembly protein PriA [K04066; EC 5.6.2.4]
recR (TK49_10080): recombination protein RecR [K06187]
TK49_09695: single-stranded DNA exonuclease [K07462; EC 3.1.-.-]
TK49_10060: ATP-dependent exonuclease [K16898; EC 5.6.2.4, 3.1.-.-]
TK49_10055: recombinase RecB [K16899; EC 5.6.2.4, 3.1.-.-]

This pathway is Homologous recombination - Ralstonia mannitolilytica.
KEGG pathway rmn03440
Class: Genetic Information Processing > Replication and repair
